Phosphatidylcholine biosynthesis in Lodderomyces elongisporus NRRL YB-4239

Class: Phospholipid metabolism. Proteins placed by automatic annotation (unreviewed entries).

Member: phosphatidyl-N-methylethanolamine N-methyltransferase (EC 2.1.1.71). Genes: LELG_02689 (A5DZA2)
  a 1,2-diacyl-sn-glycero-3-phospho-N,N-dimethylethanolamine + S-adenosyl-L-methionine = a 1,2-diacyl-sn-glycero-3-phosphocholine + S-adenosyl-L-homocysteine + H(+) [RHEA:32739]
  a 1,2-diacyl-sn-glycero-3-phospho-N-methylethanolamine + S-adenosyl-L-methionine = a 1,2-diacyl-sn-glycero-3-phospho-N,N-dimethylethanolamine + S-adenosyl-L-homocysteine + H(+) [RHEA:32735]
